Peptidoglycan biosynthesis in Subtercola boreus

Class: Cell wall biogenesis. Proteins placed by automatic annotation (unreviewed entries).

Member: D-alanine--D-alanine ligase (EC 6.3.2.4). Genes: ddl (B7R54_04925, A0A3E0VG79), ddl (B7R54_18635, A0A3E0VMU8)
  2 D-alanine + ATP = D-alanyl-D-alanine + ADP + phosphate + H(+) [RHEA:11224]
Member: UDP-N-acetylmuramate dehydrogenase (EC 1.3.1.98). Genes: murB (B7R54_02705, A0A3E0VF28)
  UDP-N-acetyl-alpha-D-muramate + NADP(+) = UDP-N-acetyl-3-O-(1-carboxyvinyl)-alpha-D-glucosamine + NADPH + H(+) [RHEA:12248]
Member: glutamate racemase (EC 5.1.1.3). Genes: murI (B7R54_10940, A0A3E0VI91)
  L-glutamate = D-glutamate [RHEA:12813]
Member: UDP-N-acetylmuramoyl-L-alanine--D-glutamate ligase (EC 6.3.2.9). Genes: murD (B7R54_07860, A0A3E0VHF3)
  UDP-N-acetyl-alpha-D-muramoyl-L-alanine + D-glutamate + ATP = UDP-N-acetyl-alpha-D-muramoyl-L-alanyl-D-glutamate + ADP + phosphate + H(+) [RHEA:16429]
Member: UDP-N-acetylglucosamine 1-carboxyvinyltransferase (EC 2.5.1.7). Genes: murA (B7R54_04910, A0A3E0VGG8)
  phosphoenolpyruvate + UDP-N-acetyl-alpha-D-glucosamine = UDP-N-acetyl-3-O-(1-carboxyvinyl)-alpha-D-glucosamine + phosphate [RHEA:18681]
Member: UDP-N-acetylmuramate--L-alanine ligase (EC 6.3.2.8). Genes: murC (B7R54_07875, A0A3E0VQL9)
  UDP-N-acetyl-alpha-D-muramate + L-alanine + ATP = UDP-N-acetyl-alpha-D-muramoyl-L-alanine + ADP + phosphate + H(+) [RHEA:23372]
Member: UDP-N-acetylmuramoyl-tripeptide--D-alanyl-D-alanine ligase (EC 6.3.2.10). Genes: murF (B7R54_07850, A0A3E0VHK4)
  D-alanyl-D-alanine + UDP-N-acetyl-alpha-D-muramoyl-L-alanyl-gamma-D-glutamyl-meso-2,6-diaminopimelate + ATP = UDP-N-acetyl-alpha-D-muramoyl-L-alanyl-gamma-D-glutamyl-meso-2,6-diaminopimeloyl-D-alanyl-D-alanine + ADP + phosphate + H(+) [RHEA:28374]
Member: phospho-N-acetylmuramoyl-pentapeptide-transferase (EC 2.7.8.13). Genes: mraY (B7R54_07855, A0A3E0VIC7)
  UDP-N-acetyl-alpha-D-muramoyl-L-alanyl-gamma-D-glutamyl-meso-2,6-diaminopimeloyl-D-alanyl-D-alanine + di-trans,octa-cis-undecaprenyl phosphate = di-trans,octa-cis-undecaprenyl diphospho-N-acetyl-alpha-D-muramoyl-L-alanyl-D-glutamyl-meso-2,6-diaminopimeloyl-D-alanyl-D-alanine + UMP [RHEA:28386]
Member: undecaprenyldiphospho-muramoylpentapeptide beta-N-acetylglucosaminyltransferase (EC 2.4.1.227). Genes: murG (B7R54_07870, A0A3E0VI28)
  di-trans,octa-cis-undecaprenyl diphospho-N-acetyl-alpha-D-muramoyl-L-alanyl-D-glutamyl-meso-2,6-diaminopimeloyl-D-alanyl-D-alanine + UDP-N-acetyl-alpha-D-glucosamine = di-trans,octa-cis-undecaprenyl diphospho-[N-acetyl-alpha-D-glucosaminyl-(1->4)]-N-acetyl-alpha-D-muramoyl-L-alanyl-D-glutamyl-meso-2,6-diaminopimeloyl-D-alanyl-D-alanine + UDP + H(+) [RHEA:31227]
Member: lipid II isoglutaminyl synthase (glutamine-hydrolyzing) (EC 6.3.5.13); glutaminase (EC 3.5.1.2). Genes: gatD (B7R54_09640, A0A3E0VJ99)
  beta-D-GlcNAc-(1->4)-Mur2Ac(oyl-L-Ala-gamma-D-Glu-L-Lys-D-Ala-D-Ala)-di-trans,octa-cis-undecaprenyl diphosphate + L-glutamine + ATP + H2O = beta-D-GlcNAc-(1->4)-Mur2Ac(oyl-L-Ala-D-isoglutaminyl-L-Lys-D-Ala-D-Ala)-di-trans,octa-cis-undecaprenyl diphosphate + L-glutamate + ADP + phosphate + H(+) [RHEA:57928]
  L-glutamine + H2O = L-glutamate + NH4(+) [RHEA:15889]
Member: lipid II isoglutaminyl synthase (glutamine-hydrolyzing) (EC 6.3.5.13). Genes: murT (B7R54_09645, A0A3E0VIB9)
  beta-D-GlcNAc-(1->4)-Mur2Ac(oyl-L-Ala-gamma-D-Glu-L-Lys-D-Ala-D-Ala)-di-trans,octa-cis-undecaprenyl diphosphate + L-glutamine + ATP + H2O = beta-D-GlcNAc-(1->4)-Mur2Ac(oyl-L-Ala-D-isoglutaminyl-L-Lys-D-Ala-D-Ala)-di-trans,octa-cis-undecaprenyl diphosphate + L-glutamate + ADP + phosphate + H(+) [RHEA:57928]
  beta-D-GlcNAc-(1->4)-Mur2Ac(oyl-L-Ala-gamma-D-O-P-Glu-L-Lys-D-Ala-D-Ala)-di-trans,octa-cis-undecaprenyl diphosphate + NH4(+) = beta-D-GlcNAc-(1->4)-Mur2Ac(oyl-L-Ala-D-isoglutaminyl-L-Lys-D-Ala-D-Ala)-di-trans,octa-cis-undecaprenyl diphosphate + phosphate + H(+) [RHEA:57932]
  beta-D-GlcNAc-(1->4)-Mur2Ac(oyl-L-Ala-gamma-D-Glu-L-Lys-D-Ala-D-Ala)-di-trans,octa-cis-undecaprenyl diphosphate + ATP = beta-D-GlcNAc-(1->4)-Mur2Ac(oyl-L-Ala-gamma-D-O-P-Glu-L-Lys-D-Ala-D-Ala)-di-trans,octa-cis-undecaprenyl diphosphate + ADP [RHEA:59488]
Other members. Genes: murE (B7R54_07845, A0A3E0VI55)
